A KEGG organism pathway
Organism: Maricurvus nonylphenolicus (Prokaryotes > Bacteria > other Gammaproteobacteria > Maricurvus)
The steps and any description are KEGG's general ones. This genome's genes are matched to them by orthology.
Only part of this genome's gene assignments is listed here.

Interactions and regulation (reference wiring, genes placed by orthology)
- Key: -> activation, -| inhibition, => induced expression, =| repressed expression, --- binding, -+- dissociation, ..> indirect effect, -/- lost interaction, ... state change.
- moaD --- moeB
- moaD -> moaE
- R50073_11430 [tusA] -> tusD
- tusD -> tusC

Genes
- mnmA (R50073_24040): tRNA-uridine 2-sulfurtransferase [K00566; EC 2.8.1.13]
- thiI (R50073_45480): tRNA uracil 4-sulfurtransferase [K03151; EC 2.8.1.4]
- moaE (R50073_12630): molybdopterin synthase catalytic subunit [K03635; EC 2.8.1.12]
- moaD (R50073_12640): sulfur-carrier protein [K03636]
- moaC (R50073_12650): cyclic pyranopterin monophosphate synthase [K03637; EC 4.6.1.17]
- moaB_1 (R50073_08410): molybdopterin adenylyltransferase [K03638; EC 2.7.7.75]
- moaB_2 (R50073_43970): molybdopterin adenylyltransferase [K03638; EC 2.7.7.75]
- moaA_1 (R50073_08430): GTP 3',8-cyclase [K03639; EC 4.1.99.22]
- moaA_2 (R50073_43960): GTP 3',8-cyclase [K03639; EC 4.1.99.22]
- R50073_11430: sulfurtransferase TusA family protein [K04085; EC 2.8.1.-]
- tusD (R50073_24680): tRNA 2-thiouridine synthesizing protein D [K07235; EC 2.8.1.-]
- tusC (R50073_24690): tRNA 2-thiouridine synthesizing protein C [K07236]
- moeB (R50073_34560): molybdopterin-synthase adenylyltransferase [K21029; EC 2.7.7.80]

Name of this pathway: Sulfur relay system - Maricurvus nonylphenolicus
KEGG pathway mny04122
Class: Genetic Information Processing > Folding, sorting and degradation
